Organism: Pseudomonas taiwanensis. Proteins placed by automatic annotation (unreviewed entries).

Sub-pathway: succinate from succinyl-CoA (ligase route)
Step 1 of 1: succinate--CoA ligase (ADP-forming) (EC 6.2.1.5); succinate--CoA ligase (GDP-forming) (EC 6.2.1.4). Genes: sucC (ICN73_24375, A0A7L9GES1), sucD (ICN73_24370, A0A7L9GF27)
  succinate + ATP + CoA = succinyl-CoA + ADP + phosphate [RHEA:17661]
  GTP + succinate + CoA = succinyl-CoA + GDP + phosphate [RHEA:22120]

Sub-pathway: fumarate from succinate (eukaryal route)
Step 1 of 1: succinate dehydrogenase (EC 1.3.5.1). Genes: ICN73_24400 (A0A7L9GEZ0)
  a quinone + succinate = fumarate + a quinol [RHEA:40523]

Sub-pathway: (S)-malate from fumarate
Step 1 of 1: fumarate hydratase (EC 4.2.1.2). Genes: fumC (ICN73_01670, A0A7L9GGS2), fumC (ICN73_13025, A0A7L9GMJ1)
  (S)-malate = fumarate + H2O [RHEA:12460]

Sub-pathway: oxaloacetate from (S)-malate (quinone route)
Step 1 of 1: malate dehydrogenase (quinone) (EC 1.1.5.4). Genes: mqo (ICN73_20875, A0A7L9GD05), mqo (ICN73_00120, A0A7L9GFY3), mqo (ICN73_02675, A0A7L9GH77)
  (S)-malate + a quinone = a quinol + oxaloacetate [RHEA:46012]

Sub-pathway: isocitrate from oxaloacetate
Step 1 of 2: citrate synthase (unknown stereospecificity) (EC 2.3.3.16); citrate (Si)-synthase (EC 2.3.3.1). Genes: gltA (ICN73_24415, A0A7L9GES8)
  oxaloacetate + acetyl-CoA + H2O = citrate + CoA + H(+) [RHEA:16845]
Step 1 of 2: citrate synthase (unknown stereospecificity) (EC 2.3.3.16); citrate (Si)-synthase (EC 2.3.3.1); 2-methylcitrate synthase (EC 2.3.3.5). Genes: prpC (ICN73_15760, A0A7L9GAB9)
  oxaloacetate + acetyl-CoA + H2O = citrate + CoA + H(+) [RHEA:16845]
  propanoyl-CoA + oxaloacetate + H2O = (2S,3S)-2-methylcitrate + CoA + H(+) [RHEA:23780]
Step 2 of 2: aconitate hydratase (EC 4.2.1.3). Genes: acnA (ICN73_14755, A0A7L9G9T3)
  citrate = D-threo-isocitrate [RHEA:10336]
Step 2 of 2: aconitate hydratase (EC 4.2.1.3); 2-methylisocitrate dehydratase (EC 4.2.1.99). Genes: acnB (ICN73_15780, A0A7L9GN81)
  citrate = D-threo-isocitrate [RHEA:10336]
  (2S,3R)-3-hydroxybutane-1,2,3-tricarboxylate = 2-methyl-cis-aconitate + H2O [RHEA:17941]

Not placed at a step:
Other members. Genes: sdhD (ICN73_24405, A0A7L9GET9)

Pathway: tricarboxylic acid cycle (carbohydrate metabolism) in Pseudomonas taiwanensis.
